Organism: Streptococcus symci. Proteins placed by automatic annotation (unreviewed entries).

Sub-pathway: S-adenosyl-L-methionine from L-methionine
Step 1 of 1: methionine adenosyltransferase (EC 2.5.1.6). Genes: metK (FJN11_02925, A0A501PE68)
  L-methionine + ATP + H2O = S-adenosyl-L-methionine + phosphate + diphosphate [RHEA:21080]

Pathway: S-adenosyl-L-methionine biosynthesis (amino-acid biosynthesis) in Streptococcus symci.
